Organism: Glycine max
Source: MapMan bin assignment (MapMan store resource 533)

Component (3):
- LOC100795312 (Golgi apparatus membrane protein-like protein ECHIDNA)
- LOC100527655 (uncharacterized LOC100527655)
- LOC100499702 (uncharacterized LOC100499702)

Component YIP4 (2):
- LOC100796840 (protein YIP4a)
- LOC100798534 (protein YIP4a)

Component YIP5 (4):
- LOC100780622 (protein YIPF1 homolog)
- glyma.10g154800
- LOC100818738 (protein YIPF1 homolog)
- LOC100787415 (protein YIPF1 homolog)

MapMan bin: Vesicle trafficking > exocytic trafficking > secretory vesicle trafficking > ECHIDNA-YIP trafficking complex
Identifier: 22.4.3.2
Parent bin: Vesicle trafficking > exocytic trafficking > secretory vesicle trafficking
Child terms with annotated genes: Vesicle trafficking > exocytic trafficking > secretory vesicle trafficking > ECHIDNA-YIP trafficking complex > component ECHIDNA (3); Vesicle trafficking > exocytic trafficking > secretory vesicle trafficking > ECHIDNA-YIP trafficking complex > component YIP4 (2); Vesicle trafficking > exocytic trafficking > secretory vesicle trafficking > ECHIDNA-YIP trafficking complex > component YIP5 (4)
